Lipoprotein biosynthesis (diacylglyceryl transfer) in Teichococcus coralli

Class: Protein modification. Proteins placed by automatic annotation (unreviewed entries).

Member: phosphatidylglycerol--prolipoprotein diacylglyceryl transferase (EC 2.5.1.145). Genes: lgt (E0493_03130, A0A845B6M4)
  L-cysteinyl-[prolipoprotein] + a 1,2-diacyl-sn-glycero-3-phospho-(1'-sn-glycerol) = an S-1,2-diacyl-sn-glyceryl-L-cysteinyl-[prolipoprotein] + sn-glycerol 1-phosphate + H(+) [RHEA:56712]
